A KEGG organism pathway
Organism: Herbaspirillum sp. meg3 (Prokaryotes > Bacteria > Betaproteobacteria > Herbaspirillum)
Derived from the reference map by orthology, which does not show that the pathway is active here.

[Reaction sequence 1 (genes listed for only part of it)]
1) Sulfate <=> Adenylyl sulfate. ATP + Sulfate <=> Diphosphate + Adenylyl sulfate (R00529, EC 2.7.7.4). Catalysed by sulfate adenylyltransferase subunit 1: hmeg3_15315; sulfate adenylyltransferase subunit 2: hmeg3_15310.
2) Adenylyl sulfate => 3'-Phosphoadenylyl sulfate. Reaction R00509. No gene is listed for this step.
3) 3'-Phosphoadenylyl sulfate => Sulfite. Thioredoxin + 3'-Phosphoadenylyl sulfate <=> Thioredoxin disulfide + Sulfite + Adenosine 3',5'-bisphosphate (R02021, EC 1.8.4.8). Catalysed by phosphoadenosine phosphosulfate reductase: hmeg3_15305.
4) Sulfite <=> Hydrogen sulfide. Hydrogen sulfide + 3 NADP+ + 3 H2O <=> Sulfite + 3 NADPH + 3 H+ (R00858, EC 1.8.1.2). Catalysed by sulfite reductase (NADPH) flavoprotein alpha-component: hmeg3_14120, hmeg3_18570; sulfite reductase (NADPH) hemoprotein beta-component: hmeg3_15295.

[Reaction sequence 2 (genes listed for only part of it)]
1) S,S-Dimethyl-beta-propiothetin => 3-(Methylthio)propanoate. Reaction R10333. No gene is listed for this step.
2) 3-(Methylthio)propanoate => 3-(Methylthio)propanoyl-CoA. Reaction R10820. No gene is listed for this step.
3) 3-(Methylthio)propanoyl-CoA => 3-(Methylthio)acryloyl-CoA. 3-(Methylthio)propanoyl-CoA + Acceptor <=> 3-(Methylthio)acryloyl-CoA + Reduced acceptor (R11130, EC 1.3.99.41). Catalysed by 3-(methylsulfanyl)propanoyl-CoA dehydrogenase: hmeg3_16050, hmeg3_22355.
4) 3-(Methylthio)acryloyl-CoA => Methanethiol + Acetaldehyde. 3-(Methylthio)acryloyl-CoA + 2 H2O <=> Acetaldehyde + Methanethiol + CoA + CO2 (R10936, EC 4.2.1.155). Catalysed by (methylthio)acryloyl-CoA hydratase: hmeg3_01130.

[Further reactions]
- L-Serine => O-Acetyl-L-serine. L-Serine + Acetyl-CoA <=> O-Acetyl-L-serine + CoA (R00586, EC 2.3.1.30). Catalysed by serine O-acetyltransferase: cysE (hmeg3_08975), hmeg3_09525, hmeg3_21240.
- Thiosulfate => Sulfate. Thiosulfate + 5 H2O + 8 Ferricytochrome c <=> 2 Sulfate + 8 Ferrocytochrome c + 10 H+ (R10151). Catalysed by sulfane dehydrogenase subunit SoxC: soxC (hmeg3_11220); S-disulfanyl-L-cysteine oxidoreductase SoxD: hmeg3_11225.
- Thiosulfate => Sulfite. Thiosulfate + Cyanide ion <=> Sulfite + Thiocyanate (R01931, EC 2.8.1.1). Catalysed by thiosulfate/3-mercaptopyruvate sulfurtransferase: hmeg3_04790.
- L-Homoserine => O-Succinyl-L-homoserine. Succinyl-CoA + L-Homoserine <=> CoA + O-Succinyl-L-homoserine (R01777, EC 2.3.1.46). Catalysed by homoserine O-acetyltransferase/O-succinyltransferase: hmeg3_13705, hmeg3_20780, hmeg3_22975; homoserine O-succinyltransferase/O-acetyltransferase: hmeg3_11745.
- Alkanesulfonate => Sulfite. Alkanesulfonate + Reduced FMN + Oxygen <=> Aldehyde + FMN + Sulfite + H2O (R07210, EC 1.14.14.5). Catalysed by FMN reductase: ssuE (hmeg3_14475); alkanesulfonate monooxygenase: ssuD (hmeg3_14465).
- Methanesulfonic acid => Sulfite. Methanesulfonic acid + Reduced FMN + Oxygen <=> FMN + Sulfite + H2O + Formaldehyde (R10206, EC 1.14.14.34, 1.14.14.5). Catalysed by FMN reductase: ssuE; alkanesulfonate monooxygenase: ssuD.

[Other genes on the map]
- hmeg3_14480: sulfate ABC transporter substrate-binding protein [K23163]
- cysT (hmeg3_14390): sulfate ABC transporter permease subunit CysT [K02046]
- cysW (hmeg3_14385): sulfate ABC transporter permease subunit CysW [K02047]
- hmeg3_14380: sulfate ABC transporter ATP-binding protein [K02045; EC 7.3.2.3]
- tauA (hmeg3_09425): taurine ABC transporter substrate-binding protein [K15551]
- hmeg3_22655: taurine ABC transporter substrate-binding protein [K15551]
- tauA (hmeg3_23345): taurine ABC transporter substrate-binding protein [K15551]
- hmeg3_09415: taurine ABC transporter permease [K15552]
- hmeg3_22660: taurine ABC transporter permease [K15552]
- hmeg3_23355: taurine ABC transporter permease [K15552]
- hmeg3_09420: nitrate ABC transporter ATP-binding protein [K10831; EC 7.6.2.7]
- tauB (hmeg3_23350): taurine transporter ATP-binding subunit [K10831; EC 7.6.2.7]
- hmeg3_00195: hypothetical protein [K15553]
- hmeg3_00375: sulfonate ABC transporter substrate-binding protein [K15553]
- hmeg3_07080: nitrate ABC transporter substrate-binding protein [K15553]
- hmeg3_07085: nitrate ABC transporter substrate-binding protein [K15553]
- hmeg3_09465: ABC transporter substrate-binding protein [K15553]
- hmeg3_09480: ABC transporter substrate-binding protein [K15553]
- hmeg3_10950: nitrate ABC transporter substrate-binding protein [K15553]
- hmeg3_11200: nitrate ABC transporter substrate-binding protein [K15553]
- hmeg3_14470: aliphatic sulfonate ABC transporter substrate-binding protein [K15553]
- hmeg3_17895: ABC transporter substrate-binding protein [K15553]
- hmeg3_20180: aliphatic sulfonate ABC transporter substrate-binding protein [K15553]
- hmeg3_23100: nitrate ABC transporter substrate-binding protein [K15553]
- hmeg3_23105: sulfonate ABC transporter substrate-binding protein [K15553]
- hmeg3_07095: ABC transporter permease [K15554]
- hmeg3_09460: sulfonate ABC transporter permease [K15554]
- hmeg3_09485: nitrate ABC transporter permease [K15554]
- hmeg3_10945: ABC transporter permease [K15554]
- hmeg3_11205: sulfonate ABC transporter [K15554]
- hmeg3_11210: taurine ABC transporter permease [K15554]
- hmeg3_14460: ABC transporter permease [K15554]
- hmeg3_17885: ABC transporter permease [K15554]
- hmeg3_23120: ABC transporter permease [K15554]
- hmeg3_07090: mannosyltransferase [K15555; EC 7.6.2.14]
- hmeg3_09455: ABC transporter [K15555; EC 7.6.2.14]
- hmeg3_09490: ABC transporter [K15555; EC 7.6.2.14]
- hmeg3_10940: ABC transporter [K15555; EC 7.6.2.14]
- hmeg3_11215: sulfonate ABC transporter ATP-binding protein [K15555; EC 7.6.2.14]
- hmeg3_14455: aliphatic sulfonate ABC transporter ATP-binding protein [K15555; EC 7.6.2.14]
- hmeg3_17890: mannosyltransferase [K15555; EC 7.6.2.14]
- hmeg3_22665: ABC transporter ATP-binding protein [K15555; EC 7.6.2.14]
- hmeg3_23110: sulfonate ABC transporter ATP-binding protein [K15555; EC 7.6.2.14]

Name of this pathway: Sulfur metabolism - Herbaspirillum sp. meg3
KEGG pathway hee00920
Class: Metabolism > Energy metabolism
